EMBL GEMs Bifidobacterium biavatii DSM 23969: Exchange and demand reactions
Organism: Bifidobacterium biavatii DSM 23969
126 reactions.

Boundary reactions, extracellular space, both ways: (R)-Propane-1,2-diol; (S)-Propane-1,2-diol; H2O; 2-Dehydro-D-gluconate; H+; 2 Hydroxymethyl phenol; 2-Phosphoglycolate; L-Leucine; L-Alanine; 4-Hydroxy-L-threonine; Chloride; 5-Dehydro-D-gluconate; Dextrin; Starch; L-Arabinose; Alpha-L-Arabinan (3 subunits); L Arabinitol; Acetaldehyde; N-Acetyl-D-glucosamine; Choline; N-Acetylneuraminate; Phosphate; Riboflavin; Ammonium; Adenine; D-Alanyl-D-alanine; D-Alanine; L-Glutamine; Glycine; L-Serine; L-Arginine; Cys-Gly; Maltose; Maltotriose; D Arabinose; Fe3+; Arbutin; L-Phenylalanine; Potassium; L-Proline; Beta-Alanine; Cellobiose; Benzoate; Calcium; Cellulose (n=6 repeating units); Magnesium; Mn2+; Co2+; Zinc; Succinate; Formate; CO2; Coenzyme A; Cu2+; O2; L-Glutamate; Diacetyl; Deoxyribose; D-Serine; D-Galacturonate; Ethanolamine; Ethanesulfonate; Fe2+; Enterochelin; Fe-enterobactin; Folate; D-Fructose; Fumarate; D-Galactose; D-Gluconate; Beta-1,3/1,4-glucan (Barley, n=6, Glc beta1->3,4 Glc); Beta-1,3/1,4-glucan (Barley, n=4, Glc beta1->3,4 Glc); Glycerol 3-phosphate; Glycine betaine; Glycerol; Guanine; Carbonic acid; Hydrogen sulfide; L-Histidine; 4-Hydroxyphenylacetate; Hydroquinone; Hypoxanthine; Indole 3 acetaldehyde; L-Isoleucine; Myo-Inositol; Alpha L Arabinan; Lactose; L-Lactate; Laminaribiose; D-Mannose 1-phosphate; Mannotetraose; Melibiose; L-Methionine; S-Methyl-L-methionine; Undecaprenyl-diphospho-N-acetylmuramoyl-(N-acetylglucosamine)-L-ala-D-glu-meso-2,6-diaminopimeloyl-D-ala-D-ala; NMN; Nitrite; N Ribosylnicotinamide C11H15N2O5; Nitrate; Undecaprenyl diphosphate galactose-rhamnose-mannose-abequose-acetyl; Putrescine; Pullulan (n=1200 repeat units, alpha-1,4 and alph-1,6 bounds); Pyruvate; Sulfate; L-Tryptophan; L-Tyrosine; L-Valine; Raffinose; Spermidine; Salmochelin-S4-Fe-III; Salmochelin-S4; Salicin; D-Sorbitol; Shikimate; Sucrose; Trimethylamine; Trimethylamine N-oxide; Trehalose; Uracil; Xanthine; Xylan (4 backbone units, 1 glcur side chain); Xylotriose; D-Xylose; Xylobiose.
Boundary reactions, cytosol, leaves the system: 4-Hydroxy-benzyl alcohol; 4-hydroxy-5-methyl-3(2H)-furanone.